Path2Models BMID000000141526: Cyanoamino acid metabolism
Organism: Mycoplasma conjunctivae (strain ATCC 25834 / HRC/581 / NCTC 10147)
1 reaction and 1 gene.
The model assigns no subsystems; reactions are grouped by the KEGG pathway of their KEGG reaction, so a group may be only a fragment of its pathway. Arrows are two-way because the pipeline did not curate directions.

reaction | equation | compartment | EC | gene rule | PMID
5,10-Methylenetetrahydrofolate:glycine hydroxymethyltransferase | (6R)-5,10-methylenetetrahydrofolate + H2O + glycine ⇌ L-serine + (6S)-5,6,7,8-tetrahydrofolate | intracellular | 2.1.2.1 | MCJ_005830 | -